MapMan bin: Secondary metabolism > terpenoids > isoprenyl diphosphate biosynthesis > geranyl diphosphate synthase complex
Species: Cenchrus purpureus
Database: MapMan bin assignment (PLAZA 5.0)
Identifier: 9.1.3.1
Parent bin: Secondary metabolism > terpenoids > isoprenyl diphosphate biosynthesis
Child terms with annotated genes: Secondary metabolism > terpenoids > isoprenyl diphosphate biosynthesis > geranyl diphosphate synthase complex > regulatory subunit SSU/IDS12 (1)

Secondary metabolism > terpenoids > isoprenyl diphosphate biosynthesis > geranyl diphosphate synthase complex > regulatory subunit SSU/IDS12 (1):
- GWHGAORA024759
